A KEGG organism pathway
Organism: Dermabacter vaginalis (Prokaryotes > Bacteria > Actinomycetota > Dermabacter)
Projected from a reference pathway through KEGG orthologs, so not all of it need apply to this organism.
Only part of this genome's gene assignments is listed here.

Reactions
5-(5-Phospho-D-ribosylaminoformimino)-1-(5-phosphoribosyl)-imidazole-4-carboxamide <=> N-(5'-Phospho-D-1'-ribulosylformimino)-5-amino-1-(5''-phospho-D-ribosyl)-4-imidazolecarboxamide (R04640, EC 5.3.1.16). Catalysed by phosphoribosyl isomerase A: DAD186_15910.
3-(Imidazol-4-yl)-2-oxopropyl phosphate <=> L-Histidinol phosphate. L-Histidinol phosphate + 2-Oxoglutarate <=> 3-(Imidazol-4-yl)-2-oxopropyl phosphate + L-Glutamate (R03243, EC 2.6.1.9). Catalysed by histidinol-phosphate aminotransferase: DAD186_18410.
L-Histidinol phosphate => L-Histidinol. L-Histidinol phosphate + H2O <=> L-Histidinol + Orthophosphate (R03013, EC 3.1.3.15). Catalysed by histidinol-phosphatase: DAD186_13790.
N-Formimino-L-glutamate => L-Glutamate. N-Formimino-L-glutamate + H2O <=> L-Glutamate + Formamide (R02285, EC 3.5.3.8). Catalysed by formiminoglutamase: DAD186_20720.

Name of this pathway: Histidine metabolism - Dermabacter vaginalis
KEGG pathway dva00340
Class: Metabolism > Amino acid metabolism
